striatal degeneration 2
Mus musculus, Rat Genome Database disease ontology annotations

A multiple system atrophy characterized by hyperkinetic movements, mainly chorea, resulting from dysfunction of the basal ganglia that has material basis in heterozygous mutation in the PDE10A gene on chromosome 6q27.

Identifier: DOID:0060998
Synonyms: ADSD2; striatal degeneration, autosomal dominant 2
Parent terms: is a multiple system atrophy; is a Striatal Degeneration, Autosomal Dominant
Evidence codes: ISO sequence orthology

Genes annotated directly (1):
- Pde10a (phosphodiesterase 10A): ISO from OMIM; ISO from ClinVar PMID:25741868
